Serine biosynthesis in Flexistipes sinusarabici DSM 4947

Genome GCF_000218625.1 (Deferribacterota); 2 of 4 orthologous groups present.

- SerA, Phosphoglycerate dehydrogenase (COG0111; EC 1.1.1.95): FLEXSI_RS05360 (WP_013886208.1, 540 aa)
  (2R)-3-phosphoglycerate + NAD(+) = 3-phosphooxypyruvate + NADH + H(+)
- GlyA, Glycine/serine hydroxymethyltransferase (COG0112; EC 2.1.2.1): FLEXSI_RS07310 (WP_013886571.1, 418 aa)
  (6R)-5,10-methylene-5,6,7,8-tetrahydrofolate + glycine + H2O = (6S)-5,6,7,8-tetrahydrofolate + L-serine
Not found in this genome: SerC (COG1932), SerB (COG0560)
